Pathway: Carotenoid biosynthesis - Dactylosporangium sp. AC04546
KEGG pathway dact00906
Organism: Dactylosporangium sp. AC04546 (Prokaryotes > Bacteria > Actinomycetota > Dactylosporangium)
Derived from the reference map by orthology, which does not show that the pathway is active here.
Only part of this genome's gene assignments is listed here.
Class: Metabolism > Metabolism of terpenoids and polyketides

Reactions
- 15-cis-Phytoene => all-trans-Phytofluene. 15-cis-Phytoene + Acceptor <=> all-trans-Phytofluene + Reduced acceptor (R09692, EC 1.3.99.28, 1.3.99.29, 1.3.99.31). Catalysed by phytoene desaturase: crtI (KZZ52_59260).
- all-trans-Phytofluene => all-trans-zeta-Carotene. all-trans-Phytofluene + Acceptor <=> all-trans-zeta-Carotene + Reduced acceptor (R04787, EC 1.3.99.28, 1.3.99.29, 1.3.99.31). Catalysed by phytoene desaturase: crtI.
- all-trans-zeta-Carotene => all-trans-Neurosporene. all-trans-zeta-Carotene + Reduced acceptor + Oxygen <=> all-trans-Neurosporene + 2 H2O + Acceptor (R04798, EC 1.3.99.26, 1.3.99.28, 1.3.99.31). Catalysed by phytoene desaturase: crtI.
- all-trans-Neurosporene => Lycopene. all-trans-Neurosporene + Reduced acceptor + Oxygen <=> Lycopene + Acceptor + 2 H2O (R04800, EC 1.3.99.26, 1.3.99.31). Catalysed by phytoene desaturase: crtI.
